A KEGG organism pathway
Organism: Antarcticibacterium arcticum (Prokaryotes > Bacteria > Bacteroidota > Antarcticibacterium)
Derived from the reference map by orthology, which does not show that the pathway is active here.

Reaction sequence 1 (genes listed for only part of it):
1) Pyruvate => (R)-2-Methylmalate. Reaction R07399. No gene is listed for this step.
2) (R)-2-Methylmalate <=> 2-Methylmaleate. (R)-2-Methylmalate <=> 2-Methylmaleate + H2O (R03896, EC 4.2.1.35). Catalysed by 3-isopropylmalate/(R)-2-methylmalate dehydratase large subunit: leuC (FK178_01470); 3-isopropylmalate/(R)-2-methylmalate dehydratase small subunit: leuD (FK178_01465).
3) 2-Methylmaleate <=> D-erythro-3-Methylmalate. 2-Methylmaleate + H2O <=> D-erythro-3-Methylmalate (R03898, EC 4.2.1.35). Catalysed by 3-isopropylmalate/(R)-2-methylmalate dehydratase large subunit: leuC; 3-isopropylmalate/(R)-2-methylmalate dehydratase small subunit: leuD.
4) D-erythro-3-Methylmalate <=> 2-Oxobutanoate. 2-Oxobutanoate + CO2 + NADH + H+ <=> D-erythro-3-Methylmalate + NAD+ (R00994, EC 1.1.1.85). Catalysed by 3-isopropylmalate dehydrogenase: leuB (FK178_01460).

Further reactions:
  Pyruvate => (S)-2-Acetolactate. (S)-2-Acetolactate + CO2 <=> 2 Pyruvate (R00226, EC 2.2.1.6). Catalysed by acetolactate synthase I/II/III large subunit: ilvB (FK178_01440); acetolactate synthase I/III small subunit: ilvN (FK178_01445).
  Itaconate <=> Itaconyl-CoA. ATP + Itaconate + CoA <=> ADP + Orthophosphate + Itaconyl-CoA (R02404, EC 6.2.1.5). Catalysed by succinyl-CoA synthetase alpha subunit: sucD (FK178_03680); succinyl-CoA synthetase beta subunit: sucC (FK178_01220).

The pathway described above: C5-Branched dibasic acid metabolism - Antarcticibacterium arcticum
KEGG pathway anp00660
Class: Metabolism > Carbohydrate metabolism
